Phosphatidylinositol phosphate biosynthesis in Rugosimonospora africana

Class: Phospholipid metabolism. Proteins placed by automatic annotation (unreviewed entries).

Member. Genes: Raf01_55490 (A0A8J3QWJ7)
  a CDP-1,2-diacyl-sn-glycerol + 1D-myo-inositol 3-phosphate = a 1,2-diacyl-sn-glycero-3-phospho-(1D-myo-inositol-3-phosphate) + CMP + H(+) [RHEA:60504]
  1,2-di-(9Z-octadecenoyl)-sn-glycero-3-cytidine-5'-diphosphate + 1D-myo-inositol 3-phosphate = 1,2-di-(9Z-octadecenoyl)-sn-glycero-3-phospho-(1D-myo-inositol-3-phosphate) + CMP + H(+) [RHEA:61216]
